Pathway: Pyruvate metabolism - Methanothermobacter wolfeii
KEGG pathway mwo00620
Organism: Methanothermobacter wolfeii (Prokaryotes > Archaea > Methanobacteriota > Methanothermobacter)
Derived from the reference map by orthology, which does not show that the pathway is active here.
Class: Metabolism > Carbohydrate metabolism

[CAM (Crassulacean acid metabolism), dark (module M00168, complete in this genome)]
1. Phosphoenolpyruvate + CO2 => Oxaloacetate. Orthophosphate + Oxaloacetate <=> H2O + Phosphoenolpyruvate + CO2 (R00345, EC 4.1.1.31). Catalysed by phosphoenolpyruvate carboxylase: ppcA (MWSIV6_1332).
2. Oxaloacetate <=> (S)-Malate. (S)-Malate + NAD+ <=> Oxaloacetate + NADH + H+ (R00342, EC 1.1.1.37). Catalysed by malate dehydrogenase: mdh (MWSIV6_0603).

[Further reactions]
- Pyruvate <=> Acetyl-CoA. 2 Reduced ferredoxin + Acetyl-CoA + CO2 + 2 H+ <=> 2 Oxidized ferredoxin + Pyruvate + CoA (R01196, EC 1.2.7.1, 1.2.7.11). Catalysed by pyruvate ferredoxin oxidoreductase alpha subunit: porA (MWSIV6_0279); pyruvate ferredoxin oxidoreductase beta subunit: porB (MWSIV6_0278); pyruvate ferredoxin oxidoreductase delta subunit: porD (MWSIV6_0280); pyruvate ferredoxin oxidoreductase gamma subunit: porC (MWSIV6_0281); 2-oxoglutarate/2-oxoacid ferredoxin oxidoreductase subunit alpha: korA3 (MWSIV6_1419), korA1 (MWSIV6_0901); 2-oxoglutarate/2-oxoacid ferredoxin oxidoreductase subunit beta: korB3 (MWSIV6_1420), korB1 (MWSIV6_0902).
- Enzyme N6-(dihydrolipoyl)lysine <=> Enzyme N6-(lipoyl)lysine. Enzyme N6-(dihydrolipoyl)lysine + NAD+ <=> Enzyme N6-(lipoyl)lysine + NADH + H+ (R07618, EC 1.8.1.4). Catalysed by dihydrolipoyl dehydrogenase: dldH (MWSIV6_0191).
- Pyruvate <=> Phosphoenolpyruvate. ATP + Pyruvate + H2O <=> AMP + Phosphoenolpyruvate + Orthophosphate (R00199, EC 2.7.9.2). Catalysed by pyruvate, water dikinase: ppsA3 (MWSIV6_1509), ppsA1 (MWSIV6_0843).
- Pyruvate => Acetyl phosphate. Pyruvate + Orthophosphate + Oxygen <=> Acetyl phosphate + Hydrogen peroxide + CO2 (R00207, EC 1.2.3.3). Catalysed by pyruvate oxidase: ydaP (MWSIV6_0858).
- Acetate <=> Acetyl adenylate. ATP + Acetate <=> Diphosphate + Acetyl adenylate (R00316, EC 6.2.1.1). Catalysed by acetyl-CoA synthetase: acsA1 (MWSIV6_0149), acsA5 (MWSIV6_0629), Acsm3 (MWSIV6_1078).
- Acetyl adenylate <=> Acetyl-CoA. Acetyl adenylate + CoA <=> AMP + Acetyl-CoA (R00236, EC 6.2.1.1). Catalysed by acetyl-CoA synthetase: acsA1, acsA5, Acsm3.
- Acetyl-CoA => Acetoacetyl-CoA. 2 Acetyl-CoA <=> CoA + Acetoacetyl-CoA (R00238, EC 2.3.1.9). Catalysed by acetyl-CoA C-acetyltransferase: MWSIV6_1169.
- Acetyl-CoA => (R)-2-Hydroxybutane-1,2,4-tricarboxylate. Acetyl-CoA + H2O + 2-Oxoglutarate <=> (R)-2-Hydroxybutane-1,2,4-tricarboxylate + CoA (R00271, EC 2.3.3.14). Catalysed by methanogen homocitrate synthase: aksA (MWSIV6_0176).
- Pyruvate => Oxaloacetate. ATP + Pyruvate + HCO3- <=> ADP + Orthophosphate + Oxaloacetate (R00344, EC 6.4.1.1). Catalysed by pyruvate carboxylase subunit A: pycA (MWSIV6_0452); pyruvate carboxylase subunit B: pycB (MWSIV6_1499).
- Acetyl-CoA => alpha-Isopropylmalate. alpha-Isopropylmalate + CoA <=> Acetyl-CoA + 3-Methyl-2-oxobutanoic acid + H2O (R01213, EC 2.3.3.13). Catalysed by 2-isopropylmalate synthase: leuA (MWSIV6_0017).
- (S)-Malate <=> Fumarate. (S)-Malate <=> Fumarate + H2O (R01082, EC 4.2.1.2). Catalysed by fumarate hydratase subunit alpha: MWSIV6_1353, MWSIV6_0275; fumarate hydratase subunit beta: MWSIV6_1507, MWSIV6_0445.
- (R)-S-Lactoylglutathione => (R)-Lactate. (R)-S-Lactoylglutathione + H2O <=> Glutathione + (R)-Lactate (R01736, EC 3.1.2.6). Catalysed by hydroxyacylglutathione hydrolase: MWSIV6_1490, MWSIV6_1658.
- (S)-Lactaldehyde => (S)-Lactate. (S)-Lactaldehyde + NAD+ + H2O <=> (S)-Lactate + NADH + H+ (R01446, EC 1.2.1.22). Catalysed by lactaldehyde dehydrogenase: MWSIV6_1367.

[Compounds on the reference map, across all species]
Pyruvate; Acetyl-CoA; Acetate; Oxaloacetate; Succinate; Formate; Thiamin diphosphate; Phosphoenolpyruvate; Malonyl-CoA; Acetaldehyde; Fumarate; (S)-Malate; (S)-Lactate; Acetyl phosphate; (R)-Lactate; Acetoacetyl-CoA; (S)-Lactaldehyde; Ethanol; Methylglyoxal; (R)-Lactaldehyde; (R)-2-Hydroxybutane-1,2,4-tricarboxylate; (R)-2-Ethylmalate; alpha-Isopropylmalate; Acetylenedicarboxylate; (R)-S-Lactoylglutathione; 2-Hydroxyethylenedicarboxylate; 2-(alpha-Hydroxyethyl)thiamine diphosphate; Acetyl adenylate; 2-Propylmalate; Enzyme N6-(lipoyl)lysine; Enzyme N6-(dihydrolipoyl)lysine; [Dihydrolipoyllysine-residue acetyltransferase] S-acetyldihydrolipoyllysine

[Modules complete in this genome]
- CAM (Crassulacean acid metabolism), dark (M00168)
- Pyruvate oxidation, pyruvate => acetyl-CoA (M00307)

[Related pathways]
- Glycolysis / Gluconeogenesis; Citrate cycle (TCA cycle); Alanine, aspartate and glutamate metabolism; Glycine, serine and threonine metabolism; Valine, leucine and isoleucine biosynthesis; Lysine biosynthesis; Glyoxylate and dicarboxylate metabolism; Propanoate metabolism; Butanoate metabolism; Nicotinate and nicotinamide metabolism
